Gut microbiome atlas model msp_0319: genome-scale metabolic model of unclassified Clostridiales 5 (metagenomic species pangenome msp_0319)
An automatically built model of a metagenomic species pangenome from the Human Gut Microbiome Atlas. It has no gene rules.

The model has 1693 reactions, 1723 metabolites and 0 genes. Metabolites by compartment: cytosol 1566, boundary 156, extracellularC 1.
The model file names no subsystems; reactions are grouped by the subsystem or pathway that their identifiers have in BiGG, VMH, KEGG or MetaCyc, so a group may be only a fragment of its pathway.

Subsystems (reactions, genes):
- Reactions with no subsystem: 507, 0
- Transport: 167, 0
- Exchange and demand reactions: 146, 0
- Purine metabolism: 59, 0
- Pyrimidine metabolism: 49, 0
- Cysteine and methionine metabolism: 30, 0
- Fatty acid biosynthesis: 25, 0
- Glycolysis / Gluconeogenesis: 22, 0
- Metabolism of xenobiotics by cytochrome P450: 20, 0
- Amino sugar and nucleotide sugar metabolism: 18, 0
- Glycine, serine and threonine metabolism: 18, 0
- Phenylalanine, tyrosine and tryptophan biosynthesis: 18, 0
- Aminoacyl-tRNA biosynthesis: 18, 0
- Porphyrin and chlorophyll metabolism: 17, 0
- Galactose metabolism: 17, 0
- One carbon pool by folate: 17, 0
- Glycerophospholipid metabolism: 16, 0
- Terpenoid backbone biosynthesis: 16, 0
- Starch and sucrose metabolism: 15, 0
- Nicotinate and nicotinamide metabolism: 15, 0
- Alanine, aspartate and glutamate metabolism: 15, 0
- Arginine and proline metabolism: 15, 0
- Pentose phosphate pathway: 15, 0
- Glycerolipid metabolism: 14, 0
- Fructose and mannose metabolism: 14, 0
- Benzoate degradation: 13, 0
- Pentose and glucuronate interconversions: 12, 0
- Lysine biosynthesis: 12, 0
- Thiamine metabolism: 12, 0
- Propanoate metabolism: 12, 0
- Drug metabolism - other enzymes: 12, 0
- Pantothenate and CoA biosynthesis: 11, 0
- Butanoate metabolism: 11, 0
- Valine, leucine and isoleucine biosynthesis: 11, 0
- Valine, leucine and isoleucine degradation: 10, 0
- Fatty Acid Degradation: 10, 0
- Pyruvate metabolism: 9, 0
- Phenylalanine metabolism: 9, 0
- Glyoxylate and dicarboxylate metabolism: 9, 0
- Ubiquinone and other terpenoid-quinone biosynthesis: 9, 0
- Nitrogen metabolism: 8, 0
- Vitamin B6 metabolism: 8, 0
- Folate biosynthesis: 8, 0
- Tyrosine metabolism: 8, 0
- Peptidoglycan biosynthesis: 8, 0
- Glutathione metabolism: 7, 0
- Riboflavin metabolism: 7, 0
- Streptomycin biosynthesis: 7, 0
- Tryptophan metabolism: 7, 0
- Histidine metabolism: 7, 0
- Citrate cycle (TCA cycle): 6, 0
- Sphingolipid metabolism: 6, 0
- Chlorocyclohexane and chlorobenzene degradation: 6, 0
- Methane metabolism: 5, 0
- Lipopolysaccharide biosynthesis: 5, 0
- Chloroalkane and chloroalkene degradation: 5, 0
- Retinol metabolism: 4, 0
- Primary bile acid biosynthesis: 4, 0
- Drug metabolism - cytochrome P450: 4, 0
- Taurine and hypotaurine metabolism: 3, 0
- D-Glutamine and D-glutamate metabolism: 3, 0
- Synthesis and degradation of ketone bodies: 3, 0
- Lysine degradation: 3, 0
- Sulfur metabolism: 3, 0
- Carbon fixation in photosynthetic organisms: 3, 0
- Inositol phosphate metabolism: 3, 0
- Polyketide sugar unit biosynthesis: 3, 0
- Ascorbate and aldarate metabolism: 3, 0
- Aminobenzoate degradation: 3, 0
- Selenocompound metabolism: 3, 0
- Lipoic acid metabolism: 3, 0
- alpha-Linolenic acid metabolism: 3, 0
- Nitrotoluene degradation: 3, 0
- Fluorobenzoate degradation: 3, 0
- D-Alanine metabolism: 2, 0
- beta-Alanine metabolism: 2, 0
- Biotin metabolism: 2, 0
- 4-hydroxyphenylacetate degradation: 2, 0
- L-idonate degradation: 2, 0
- C5-Branched dibasic acid metabolism: 2, 0
- Cyanoamino acid metabolism: 2, 0
- Phosphonate and phosphinate metabolism: 2, 0
- Steroid biosynthesis: 2, 0
- enterobacterial common antigen biosynthesis: 2, 0
- Phenylpropanoid biosynthesis: 2, 0
- Styrene degradation: 2, 0
- Butirosin and neomycin biosynthesis: 2, 0
- Limonene and pinene degradation: 2, 0
- Biosynthesis of ansamycins: 2, 0
- Naphthalene degradation: 2, 0
- Arachidonic acid metabolism: 2, 0
- adenosylcobalamin biosynthesis II (aerobic): 2, 0
- Ether lipid metabolism: 2, 0
- (aminomethyl)phosphonate degradation: 1, 0
- nylon-6 oligomer degradation: 1, 0
- pyruvate fermentation to acetate and lactate I: 1, 0
- superoxide radicals degradation: 1, 0
- glucose and glucose-1-phosphate degradation: 1, 0
- Carbon fixation pathways in prokaryotes: 1, 0
- superpathway of chorismate metabolism: 1, 0
- sorbitol biosynthesis II: 1, 0
- choline-O-sulfate degradation: 1, 0
- Toluene degradation: 1, 0
- superpathway of (Kdo)2-lipid A biosynthesis: 1, 0
- succinoglycan biosynthesis: 1, 0
- sedoheptulose bisphosphate bypass: 1, 0
- L-lysine biosynthesis I: 1, 0
- phenylmercury acetate degradation: 1, 0
- superpathway of pentose and pentitol degradation: 1, 0
- methylglyoxal degradation VI: 1, 0
- superpathway of seleno-compound metabolism: 1, 0
- Caprolactam degradation: 1, 0
- Steroid hormone biosynthesis: 1, 0
- D-Arginine and D-ornithine metabolism: 1, 0
- lactose degradation II: 1, 0
- Ethylbenzene degradation: 1, 0
- poly(ribitol phosphate) wall teichoic acid biosynthesis I (B. subtilis): 1, 0
- acetyl-CoA fermentation to butanoate II: 1, 0
- Xylene degradation: 1, 0
- Biosynthesis of vancomycin group antibiotics: 1, 0
- oxalate degradation II: 1, 0
- long-chain fatty acid activation: 1, 0
- N-Glycan biosynthesis: 1, 0
- S-adenosyl-L-methionine cycle I: 1, 0
- Glycosphingolipid biosynthesis - ganglio series: 1, 0
- Penicillin and cephalosporin biosynthesis: 1, 0
- UREA CYCLE: 1, 0
- vancomycin resistance I: 1, 0
- Biosynthesis of unsaturated fatty acids: 1, 0
- Tropane, piperidine and pyridine alkaloid biosynthesis: 1, 0
- Geraniol degradation: 1, 0
- superpathway of cytosolic glycolysis (plants), pyruvate dehydrogenase and TCA cycle: 1, 0
- superpathway of branched chain amino acid biosynthesis: 1, 0
- superpathway of phospholipid biosynthesis I (bacteria): 1, 0
- Flavone and flavonol biosynthesis: 1, 0
- sulfide oxidation III (persulfide dioxygenase): 1, 0
- ATP biosynthesis: 1, 0
- L-leucine degradation I: 1, 0

Biomass reaction Biomass_Bacteria: 54.613 H2O + 59.98 ATP + 0.001787 NAD + 4.5e-05 NADH + 0.000335 NADPH + 0.000112 NADP + 0.000168 CoA + 0.01128 NH3 + 0.000223 FAD + 0.000223 Pyridoxal phosphate + 0.000223 S-Adenosyl-L-methionine + 0.000279 Acetyl-CoA + 0.2557 L-Glutamate + 0.000223 Heme + 0.003008 Mn2+ + 0.5953 Glycine + 0.003008 Zn2+ + 0.4991 L-Alanine + 0.2091 GTP + 0.3334 L-Lysine + 0.2342 L-Aspartate + 0.000223 GSH + 0.00376 Sulfate + 0.2874 L-Arginine + 0.1298 CTP + 0.2557 L-Glutamine + 0.2097 L-Serine + 0.000223 TPP + 0.003008 Cu2+ + 0.1493 L-Methionine + 0.1401 UTP + 0.004512 Ca2+ + 0.05523 L-Tryptophan + 0.18 L-Phenylalanine + 0.134 L-Tyrosine + 3.1e-05 Malonyl-CoA + 9.8e-05 Succinyl-CoA + 0.08899 L-Cysteine + 0.000223 Tetrahydrofolate + 0.004512 Cl- + 0.4378 L-Leucine + 0.02481 dATP + 0.03327 Putrescine + 0.0921 L-Histidine + 0.000223 5-10-Methylenetetrahydrofolate + 0.2148 L-Proline + 0.2342 L-Asparagine + 0.003008 Co2+ + 0.4119 L-Valine + 0.2465 L-Threonine + 0.000223 10-Formyltetrahydrofolate + 0.000223 Chorismate + 0.000223 Riboflavin + 0.02561 dGTP + 0.007519 Mg + 0.006744 Spermidine + 0.2823 L-Isoleucine + 0.000223 5-Methyltetrahydrofolate + 0.02561 dCTP + 0.02481 TTP + 0.000223 Siroheme + 5.5e-05 Bactoprenyl diphosphate + 0.006767 Fe2+ + 0.006767 fe3 + 0.001345 two linked disacharide tripeptide murein units (uncrosslinked, middle of chain) + 0.000605 two disacharide linked murein units, tripeptide crosslinked tetrapeptide (A2pm->D-ala) (middle of chain) + 0.005381 two linked disacharide tetrapeptide murein units (uncrosslinked, middle of chain) + 0.005448 two disacharide linked murein units, tetrapeptide corsslinked tetrapeptide (A2pm->D-ala) (middle of chain) + 0.000673 three disacharide linked murein units (tetrapeptide crosslinked tetrapeptide (A2pm->D-ala) & tetrapeptide corsslinked tetrapeptide (A2pm->D-ala)) (middle of chain) => 59.81 ADP + 58.8062 Phosphate + 0.7498 PPi + 59.81 H+ + Biomass